# Glycerophospholipid metabolism - Mycoavidus cysteinexigens
KEGG pathway mcys00564
Organism: Mycoavidus cysteinexigens (Prokaryotes > Bacteria > Betaproteobacteria > Mycoavidus)
Derived from the reference map by orthology, which does not show that the pathway is active here.
Class: Metabolism > Lipid metabolism

Phosphatidylethanolamine (PE) biosynthesis, PA => PS => PE (module M00093, complete in this genome):
1. Phosphatidate => CDP-diacylglycerol. CTP + Phosphatidate <=> Diphosphate + CDP-diacylglycerol (R01799, EC 2.7.7.41). Catalysed by phosphatidate cytidylyltransferase: MCB1EB_0855.
2. CDP-diacylglycerol => Phosphatidylserine. CDP-diacylglycerol + L-Serine <=> CMP + Phosphatidylserine (R01800, EC 2.7.8.8). Catalysed by CDP-diacylglycerol---serine O-phosphatidyltransferase: MCB1EB_1111.
3. Phosphatidylserine => Phosphatidylethanolamine. Phosphatidylserine <=> Phosphatidylethanolamine + CO2 (R02055, EC 4.1.1.65). Catalysed by phosphatidylserine decarboxylase: MCB1EB_1112.

Further reactions:
- 1,2-Diacyl-sn-glycerol => Phosphatidate. ATP + 1,2-Diacyl-sn-glycerol <=> ADP + Phosphatidate (R02240, EC 2.7.1.107). Catalysed by diacylglycerol kinase (ATP): MCB1EB_1089.
- sn-Glycerol 3-phosphate <=> Glycerone phosphate. sn-Glycerol 3-phosphate + NAD+ <=> Glycerone phosphate + NADH + H+ (R00842, EC 1.1.1.94). Catalysed by glycerol-3-phosphate dehydrogenase (NAD(P)+): MCB1EB_2136.
- 1-Acyl-sn-glycerol 3-phosphate => Phosphatidate. Phosphatidate + CoA <=> 1-Acyl-sn-glycerol 3-phosphate + Acyl-CoA (R02241, EC 2.3.1.51). Catalysed by 1-acyl-sn-glycerol-3-phosphate acyltransferase: MCB1EB_0522, MCB1EB_1932.
- sn-Glycerol 3-phosphate <=> Glycerone phosphate. sn-Glycerol 3-phosphate + NADP+ <=> Glycerone phosphate + NADPH + H+ (R00844, EC 1.1.1.94). Catalysed by glycerol-3-phosphate dehydrogenase (NAD(P)+): MCB1EB_2136.
- sn-Glycerol 3-phosphate => 1-Acyl-sn-glycerol 3-phosphate. Acyl phosphate + sn-Glycerol 3-phosphate <=> 1-Acyl-sn-glycerol 3-phosphate + Orthophosphate (R12241, EC 2.3.1.275). Catalysed by acyl phosphate:glycerol-3-phosphate acyltransferase: MCB1EB_2160.
- CDP-diacylglycerol => Phosphatidylglycerophosphate. CDP-diacylglycerol + sn-Glycerol 3-phosphate <=> CMP + Phosphatidylglycerophosphate (R01801, EC 2.7.8.5). Catalysed by CDP-diacylglycerol---glycerol-3-phosphate 3-phosphatidyltransferase: MCB1EB_0662.
- Phosphatidylglycerophosphate => Phosphatidylglycerol. Phosphatidylglycerophosphate + H2O <=> Phosphatidylglycerol + Orthophosphate (R02029, EC 3.1.3.27). Catalysed by phosphatidylglycerophosphatase A: MCB1EB_0138.
- Phosphatidylglycerol => Cardiolipin. 2 Phosphatidylglycerol <=> Cardiolipin + Glycerol (R07390, EC 2.7.8.-). Catalysed by cardiolipin synthase A/B: MCB1EB_1043.

Modules complete in this genome:
- Phosphatidylethanolamine (PE) biosynthesis, PA => PS => PE (M00093)
